Organism: Streptomyces silvensis. Proteins placed by automatic annotation (unreviewed entries).

Sub-pathway: sn-glycerol 3-phosphate from glycerol
Step 1 of 1: glycerol kinase (EC 2.7.1.30). Genes: glpK (AT728_01805, A0A0W7WTZ2), glpK (AT728_03190, A0A0W7WUF4)
  glycerol + ATP = sn-glycerol 3-phosphate + ADP + H(+) [RHEA:21644]

Pathway: glycerol degradation via glycerol kinase pathway (polyol metabolism) in Streptomyces silvensis.
